MRPS30: predicted functional interactions
Reactome functional interaction network. Organism: Homo sapiens.

MRPS30 has a predicted functional interaction (classifier score) with C1QBP (0.88), DARS2 (0.89), METTL17 (0.91), MTG1 (0.90), NOA1 (0.92), RPL10 (0.93), RPL36AL (0.89), TSFM (0.91).